L-proline biosynthesis in Oncorhynchus tshawytscha

Class: Amino-acid biosynthesis. Proteins placed by automatic annotation (unreviewed entries).

Sub-pathway: L-glutamate 5-semialdehyde from L-glutamate
Step 2 of 2: glutamate-5-semialdehyde dehydrogenase (EC 1.2.1.41); glutamate 5-kinase (EC 2.7.2.11). Genes: ALDH18A1 (A0A8C8CB43)
  L-glutamate 5-semialdehyde + phosphate + NADP(+) = L-glutamyl 5-phosphate + NADPH + H(+) [RHEA:19541]
  L-glutamate + ATP = L-glutamyl 5-phosphate + ADP [RHEA:14877]

Sub-pathway: L-glutamate 5-semialdehyde from L-ornithine
Step 1 of 1: ornithine aminotransferase (EC 2.6.1.13). Genes: OAT (A0A8C8MEF7)
  a 2-oxocarboxylate + L-ornithine = L-glutamate 5-semialdehyde + an L-alpha-amino acid [RHEA:13877]
  L-ornithine + 2-oxoglutarate = L-glutamate 5-semialdehyde + L-glutamate [RHEA:25160]

Sub-pathway: L-proline from L-glutamate 5-semialdehyde
Step 1 of 1: pyrroline-5-carboxylate reductase (EC 1.5.1.2). Genes: PYCR3 (A0A8C8F6X2)
  L-proline + NAD(+) = (S)-1-pyrroline-5-carboxylate + NADH + 2 H(+) [RHEA:14105]
  L-proline + NADP(+) = (S)-1-pyrroline-5-carboxylate + NADPH + 2 H(+) [RHEA:14109]
